Glycerophospholipid metabolism in Paenirhodobacter huangdaonensis

Class: Membrane lipid metabolism. Proteins placed by automatic annotation (unreviewed entries).

Member: glycerol-3-phosphate dehydrogenase [NAD(P)(+)] (EC 1.1.1.94); glycerol-3-phosphate dehydrogenase (NAD(+)) (EC 1.1.1.8). Genes: gpsA (EOW66_07735, A0A3S3LTW1)
  sn-glycerol 3-phosphate + NAD(+) = dihydroxyacetone phosphate + NADH + H(+) [RHEA:11092]
  sn-glycerol 3-phosphate + NADP(+) = dihydroxyacetone phosphate + NADPH + H(+) [RHEA:11096]
